Organism: Gilliamella bombicola. Proteins placed by automatic annotation (unreviewed entries).

Sub-pathway: L-serine from 3-phospho-D-glycerate
Step 1 of 3: phosphoglycerate dehydrogenase (EC 1.1.1.95); 2-oxoglutarate reductase (EC 1.1.1.399). Genes: GA0061081_11735 (A0A1C4DHY3)
  (2R)-3-phosphoglycerate + NAD(+) = 3-phosphooxypyruvate + NADH + H(+) [RHEA:12641]
  (R)-2-hydroxyglutarate + NAD(+) = 2-oxoglutarate + NADH + H(+) [RHEA:49612]
Step 2 of 3: phosphoserine transaminase (EC 2.6.1.52). Genes: serC (GA0061081_10277, A0A1C3ZST9)
  O-phospho-L-serine + 2-oxoglutarate = 3-phosphooxypyruvate + L-glutamate [RHEA:14329]
  4-(phosphooxy)-L-threonine + 2-oxoglutarate = (R)-3-hydroxy-2-oxo-4-phosphooxybutanoate + L-glutamate [RHEA:16573]
Step 3 of 3: phosphoserine phosphatase (EC 3.1.3.3). Genes: GA0061081_1168 (A0A1C4DDD4)
  O-phospho-L-serine + H2O = L-serine + phosphate [RHEA:21208]
  O-phospho-D-serine + H2O = D-serine + phosphate [RHEA:24873]

Pathway: L-serine biosynthesis (amino-acid biosynthesis) in Gilliamella bombicola.
